Purine and Pyrimidine Biosynthesis in Aquimarina amphilecti DSM 25232
Subsystem of EMBL GEMs Aquimarina amphilecti DSM 25232, a genome-scale metabolic model of Aquimarina amphilecti DSM 25232. It holds 23 reactions and 20 genes.
The model file names no subsystems; reactions are grouped by the subsystem or pathway that their identifiers have in BiGG, VMH, KEGG or MetaCyc, so a group may be only a fragment of its pathway.

reaction | equation | compartment | EC | gene rule | PMID
ADSS: Adenylosuccinate synthase | L-Aspartate + GTP + IMP => N6-(1,2-Dicarboxyethyl)-AMP + GDP + 2 H+ + Phosphate | cytosol | 6.3.4.4 | WP_091412898.1 | -
ADSL1r: Adenylsuccinate lyase | N6-(1,2-Dicarboxyethyl)-AMP <=> AMP + Fumarate | cytosol | 4.3.2.2 | WP_091412597.1 | -
ADSL2r: Adenylosuccinate lyase | (S)-2-[5-Amino-1-(5-phospho-D-ribosyl)imidazole-4-carboxamido]succinate <=> 5-Amino-1-(5-Phospho-D-ribosyl)imidazole-4-carboxamide + Fumarate | cytosol | 4.3.2.2 | WP_091412597.1 | -
AICART: Phosphoribosylaminoimidazolecarboxamide formyltransferase | 10-Formyltetrahydrofolate + 5-Amino-1-(5-Phospho-D-ribosyl)imidazole-4-carboxamide <=> 5-Formamido-1-(5-phospho-D-ribosyl)imidazole-4-carboxamide + 5,6,7,8-Tetrahydrofolate | cytosol | 2.1.2.3 | WP_091408052.1 | -
IMPC: IMP cyclohydrolase | H2O + IMP <=> 5-Formamido-1-(5-phospho-D-ribosyl)imidazole-4-carboxamide | cytosol | 3.5.4.10 | WP_091408052.1 | -
GARFT: Phosphoribosylglycinamide formyltransferase | 10-Formyltetrahydrofolate + N1-(5-Phospho-D-ribosyl)glycinamide <=> N2-Formyl-N1-(5-phospho-D-ribosyl)glycinamide + H+ + 5,6,7,8-Tetrahydrofolate | cytosol | 2.1.2.2 | WP_091406643.1 | -
PRFGS: Phosphoribosylformylglycinamidine synthase | ATP + N2-Formyl-N1-(5-phospho-D-ribosyl)glycinamide + L-Glutamine + H2O => ADP + 2-(Formamido)-N1-(5-phospho-D-ribosyl)acetamidine + L-Glutamate + H+ + Phosphate | cytosol | 6.3.5.3 | WP_091408793.1 | -
PRAIS: Phosphoribosylaminoimidazole synthase | ATP + 2-(Formamido)-N1-(5-phospho-D-ribosyl)acetamidine => ADP + 5-amino-1-(5-phospho-D-ribosyl)imidazole + 2 H+ + Phosphate | cytosol | 6.3.3.1 | WP_091406407.1 or WP_091411125.1 | -
ASPCT: Aspartate carbamoyltransferase | L-Aspartate + Carbamoyl phosphate => N-Carbamoyl-L-aspartate + H+ + Phosphate | cytosol | 2.1.3.2 | WP_091404625.1 | -
DHORTS: Dihydroorotase | (S)-Dihydroorotate + H2O <=> N-Carbamoyl-L-aspartate + H+ | cytosol | 3.5.2.3 | WP_091406098.1 or WP_091407081.1 | -
CTPS2: CTP synthase (glutamine) | ATP + L-Glutamine + H2O + UTP => ADP + CTP + L-Glutamate + 2 H+ + Phosphate | cytosol | 6.3.4.2 | WP_091408431.1 | -
DHORD2: Dihydoorotic acid dehydrogenase (quinone8) | (S)-Dihydroorotate + Ubiquinone-8 => Orotate + Ubiquinol-8 | cytosol | - | WP_091408314.1 | -
ORPT: Orotate phosphoribosyltransferase | Orotidine 5'-phosphate + Diphosphate <=> Orotate + 5-Phospho-alpha-D-ribose 1-diphosphate | cytosol | 2.4.2.10 | WP_091411047.1 | -
GLUPRT: Glutamine phosphoribosyldiphosphate amidotransferase | L-Glutamine + H2O + 5-Phospho-alpha-D-ribose 1-diphosphate => L-Glutamate + Diphosphate + 5-Phospho-beta-D-ribosylamine | cytosol | 2.4.2.14 | WP_091406653.1 | -
PRAGSr: Phosphoribosylglycinamide synthase | ATP + Glycine + 5-Phospho-beta-D-ribosylamine <=> ADP + N1-(5-Phospho-D-ribosyl)glycinamide + H+ + Phosphate | cytosol | 6.3.4.13 | WP_091406407.1 | -
DHORD5: Dihydroorotic acid (menaquinone-8) | (S)-Dihydroorotate + Menaquinone 8 => Menaquinol 8 + Orotate | cytosol | - | WP_091408314.1 | -
DHORDi: Dihydoorotic acid dehydrogenase  irreversible | (S)-Dihydroorotate + O2 => Hydrogen peroxide + Orotate | cytosol | 1.3.99.11 | WP_091408314.1 | -
IMPD: IMP dehydrogenase | H2O + IMP + NAD+ => H+ + NADH + Xanthosine 5'-phosphate | cytosol | 1.1.1.205 | WP_091410705.1 or WP_091411788.1 | -
GMPS: GMP synthase | ATP + Ammonium + Xanthosine 5'-phosphate => AMP + GMP + 2 H+ + Diphosphate | cytosol | 6.3.5.2 | WP_091410659.1 | -
GK2: Guanylate kinase  GMPdATP | DATP + GMP <=> DADP + GDP | cytosol | 2.7.4.8 | WP_091406312.1 | -
GMPS2: GMP synthase | ATP + L-Glutamine + H2O + Xanthosine 5'-phosphate => AMP + L-Glutamate + GMP + 2 H+ + Diphosphate | cytosol | 6.3.5.2 | WP_091410659.1 | -
OMPDC: Orotidine-5'-phosphate decarboxylase | H+ + Orotidine 5'-phosphate => CO2 + UMP | cytosol | 4.1.1.23 | WP_091410415.1 | -
PRASCSi: Phosphoribosylaminoimidazolesuccinocarboxamide synthase | 5-amino-1-(5-phospho-D-ribosyl)imidazole-4-carboxylate + L-Aspartate + ATP => (S)-2-[5-Amino-1-(5-phospho-D-ribosyl)imidazole-4-carboxamido]succinate + ADP + H+ + Phosphate | cytosol | 6.3.2.6 | WP_091412717.1 | -

Genes: WP_091412597.1, WP_091412898.1, WP_091408052.1, WP_091404625.1, WP_091408431.1, WP_091408314.1, WP_091406098.1, WP_091407081.1, WP_091406643.1, WP_091406312.1, WP_091406653.1, WP_091410659.1, WP_091410705.1, WP_091411788.1, WP_091410415.1, WP_091411047.1, WP_091406407.1, WP_091411125.1, WP_091412717.1, WP_091408793.1